Pathway: Ribosome - Methanothrix thermoacetophila
KEGG pathway mtp03010
Organism: Methanothrix thermoacetophila (Prokaryotes > Archaea > Methanobacteriota > Methanothrix)
Derived from the reference map by orthology, which does not show that the pathway is active here.
Class: Genetic Information Processing > Translation

[Genes]
* Mthe_R0021: 16S ribosomal RNA [K01977]
* Mthe_R0050: 16S ribosomal RNA [K01977]
* Mthe_R0023: 23S ribosomal RNA [K01980]
* Mthe_R0048: 23S ribosomal RNA [K01980]
* Mthe_R0025: 5S ribosomal RNA [K01985]
* Mthe_R0046: 5S ribosomal RNA [K01985]
* Mthe_0079: SSU ribosomal protein S3AE [K02984]
* Mthe_1716: SSU ribosomal protein S4E [K02987]
* Mthe_0670: SSU ribosomal protein S6E [K02991]
* Mthe_1293: SSU ribosomal protein S8E [K02995]
* Mthe_0827: SSU ribosomal protein S17E [K02962]
* Mthe_1572: SSU ribosomal protein S19E [K02966]
* Mthe_1324: SSU ribosomal protein S24E [K02974]
* Mthe_0417: SSU ribosomal protein S27E [K02978]
* Mthe_1325: SSU ribosomal protein S27AE [K02977]
* Mthe_0332: SSU ribosomal protein S28E [K02979]
* Mthe_0478: SSU ribosomal protein S2P [K02967]
* Mthe_1722: SSU ribosomal protein S3P [K02982]
* Mthe_1619: SSU ribosomal protein S4P [K02986]
* Mthe_1708: SSU ribosomal protein S5P [K02988]
* Mthe_0034: SSU ribosomal protein S7P [K02992]
* Mthe_1713: SSU ribosomal protein S8P [K02994]
* Mthe_0481: SSU ribosomal protein S9P [K02996]
* Mthe_0822: SSU ribosomal protein S10P [K02946]
* Mthe_1620: SSU ribosomal protein S11P [K02948]
* Mthe_0033: SSU ribosomal protein S12P [K02950]
* Mthe_1618: SSU ribosomal protein S13P [K02952]
* Mthe_1714: SSU ribosomal protein S14P [K02954]
* Mthe_0120: SSU ribosomal protein S15P [K02956]
* Mthe_1719: SSU ribosomal protein S17P [K02961]
* Mthe_1724: SSU ribosomal protein S19P [K02965]
* Mthe_1727: LSU ribosomal protein L4P [K02930]
* Mthe_0331: LSU ribosomal protein L7AE [K02936]
* Mthe_0181: LSU ribosomal protein L10AE [K02866]
* Mthe_1369: LSU ribosomal protein L15E [K02877]
* Mthe_0483: LSU ribosomal protein L18AE [K02883]
* Mthe_1566: LSU ribosomal protein LX [K02944]
* Mthe_1710: LSU ribosomal protein L19E [K02885]
* Mthe_0993: LSU ribosomal protein L21E [K02889]
* Mthe_0333: LSU ribosomal protein L24E [K02896]
* Mthe_0031: LSU ribosomal protein L30E [K02908]
* Mthe_1568: LSU ribosomal protein L31E [K02910]
* Mthe_1711: LSU ribosomal protein L32E [K02912]
* Mthe_0231: LSU ribosomal protein L37E [K02922]
* Mthe_1360: LSU ribosomal protein L37AE [K02921]
* Mthe_1569: LSU ribosomal protein L39E [K02924]
* Mthe_1237: LSU ribosomal protein L40E [K02927]
* Mthe_0418: LSU ribosomal protein L44E [K02929]
* Mthe_1421: LSU ribosomal protein L1P [K02863]
* Mthe_1725: LSU ribosomal protein L2P [K02886]
* Mthe_1728: LSU ribosomal protein L3P [K02906]
* Mthe_1715: LSU ribosomal protein L5P [K02931]
* Mthe_1712: LSU ribosomal protein L6P [K02933]
* Mthe_1420: LSU ribosomal protein L10P [K02864]
* Mthe_1422: LSU ribosomal protein L11P [K02867]
* Mthe_1419: LSU ribosomal protein L12AE [K02869]
* Mthe_0482: LSU ribosomal protein L13P [K02871]
* Mthe_1718: LSU ribosomal protein L14P [K02874]
* Mthe_1706: LSU ribosomal protein L15P [K02876]
* Mthe_1709: LSU ribosomal protein L18P [K02881]
* Mthe_1723: LSU ribosomal protein L22P [K02890]
* Mthe_1726: LSU ribosomal protein L23P [K02892]
* Mthe_1717: LSU ribosomal protein L24P [K02895]
* Mthe_1721: LSU ribosomal protein L29P [K02904]
* Mthe_1707: LSU ribosomal protein L30P [K02907]
